One subsystem of EMBL GEMs Parageobacillus toebii NBRC 107807, a genome-scale metabolic model of Parageobacillus toebii NBRC 107807: 3 reactions and 3 genes.
The model file names no subsystems; reactions are grouped by the subsystem or pathway that their identifiers have in BiGG, VMH, KEGG or MetaCyc, so a group may be only a fragment of its pathway.

- H2O + Acetamide -> Acetate + Ammonium in the cytosol. Amidase (EC 3.5.1.4), encoded by WP_062755617.1.
- Choline + NAD+ -> Betaine aldehyde + H+ + NADH in the cytosol. Choline dehydrogenase (EC 1.1.1.1), encoded by WP_062754366.1.
- D-Alanine + H2O + O2 -> Hydrogen peroxide + Ammonium + Pyruvate in the cytosol. D amino acid oxidase (EC 1.4.3.3), encoded by WP_062755360.1.

Genes: WP_062755617.1, WP_062754366.1, WP_062755360.1

Subsystem: Other Amino Acid Metabolism